A KEGG organism pathway
Organism: Methylocystis iwaonis (Prokaryotes > Bacteria > Alphaproteobacteria > Methylocystis)
Genes are placed on KEGG's reference pathway by orthology. The organism may not use every step.

[Reactions]
* di-trans,poly-cis-Undecaprenyl diphosphate => di-trans,poly-cis-Undecaprenyl phosphate. di-trans,poly-cis-Undecaprenyl diphosphate + H2O <=> di-trans,poly-cis-Undecaprenyl phosphate + Orthophosphate (R05627, EC 3.6.1.27). Catalysed by undecaprenyl-diphosphatase: uppP (SS37A_01690).
* N-Acetyl-alpha-D-glucosaminyl-diphospho-ditrans,octacis-undecaprenol + UDP-N-acetyl-D-mannosamine => N-Acetyl-beta-D-mannosaminyl-(1->4)-N-acetyl-alpha-D-glucosaminyl-diphospho-ditrans,octacis-undecaprenol. UDP-N-acetyl-D-mannosamine + N-Acetyl-alpha-D-glucosaminyl-diphospho-ditrans,octacis-undecaprenol <=> N-Acetyl-beta-D-mannosaminyl-(1->4)-N-acetyl-alpha-D-glucosaminyl-diphospho-ditrans,octacis-undecaprenol + UDP (R06129, EC 2.4.1.187). Catalysed by N-acetylglucosaminyldiphosphoundecaprenol N-acetyl-beta-D-mannosaminyltransferase: exoT (SS37A_08100), wecB (SS37A_31390).

Name of this pathway: Teichoic acid biosynthesis - Methylocystis iwaonis
KEGG pathway miwa00552
Class: Metabolism > Glycan biosynthesis and metabolism
